A KEGG organism pathway
Organism: Paracoccus qomolangmaensis (Prokaryotes > Bacteria > Alphaproteobacteria > Paracoccus)
Genes are placed on KEGG's reference pathway by orthology. The organism may not use every step.
Only part of this genome's gene assignments is listed here.

## Reactions
* Pyruvate => (S)-2-Acetolactate. (S)-2-Acetolactate + CO2 <=> 2 Pyruvate (R00226, EC 2.2.1.6). Catalysed by acetolactate synthase I/III small subunit: ilvN (PXD02_12505).
* 2-Oxobutanoate => (S)-2-Aceto-2-hydroxybutanoate. Pyruvate + 2-Oxobutanoate <=> (S)-2-Aceto-2-hydroxybutanoate + CO2 (R08648, EC 2.2.1.6). Catalysed by acetolactate synthase I/III small subunit: ilvN.
* L-Threonine => 2-Oxobutanoate. L-Threonine <=> 2-Oxobutanoate + Ammonia (R00996, EC 4.3.1.19). Catalysed by threonine dehydratase: eutB (PXD02_04380), ilvA (PXD02_13445).
* (R)-2-Methylmalate => 2-Methylmaleate. (R)-2-Methylmalate <=> 2-Methylmaleate + H2O (R03896, EC 4.2.1.35). Catalysed by 3-isopropylmalate/(R)-2-methylmalate dehydratase small subunit: leuD (PXD02_14515).
* 2-Methylmaleate => D-erythro-3-Methylmalate. 2-Methylmaleate + H2O <=> D-erythro-3-Methylmalate (R03898, EC 4.2.1.35). Catalysed by 3-isopropylmalate/(R)-2-methylmalate dehydratase small subunit: leuD.
* D-erythro-3-Methylmalate => 2-Oxobutanoate. 2-Oxobutanoate + CO2 + NADH + H+ <=> D-erythro-3-Methylmalate + NAD+ (R00994, EC 1.1.1.85). Catalysed by 3-isopropylmalate dehydrogenase: leuB (PXD02_16295).
* alpha-Isopropylmalate <=> 2-Isopropylmaleate. alpha-Isopropylmalate <=> 2-Isopropylmaleate + H2O (R03968, EC 4.2.1.33). Catalysed by 3-isopropylmalate/(R)-2-methylmalate dehydratase small subunit: leuD.
* (2R,3S)-3-Isopropylmalate <=> 2-Isopropylmaleate. (2R,3S)-3-Isopropylmalate <=> 2-Isopropylmaleate + H2O (R04001, EC 4.2.1.33). Catalysed by 3-isopropylmalate/(R)-2-methylmalate dehydratase small subunit: leuD.
* (2R,3S)-3-Isopropylmalate <=> (2S)-2-Isopropyl-3-oxosuccinate. (2R,3S)-3-Isopropylmalate + NAD+ <=> (2S)-2-Isopropyl-3-oxosuccinate + NADH + H+ (R04426, EC 1.1.1.85). Catalysed by 3-isopropylmalate dehydrogenase: leuB.

Name of this pathway: Valine, leucine and isoleucine biosynthesis - Paracoccus qomolangmaensis
KEGG pathway pqo00290
Class: Metabolism > Amino acid metabolism

## Modules complete in this genome
* Isoleucine biosynthesis, threonine => 2-oxobutanoate => isoleucine (M00570)
